Protein translocation > nucleus > nucleocytoplasmic transport > RanGDP-specific nuclear import factor (NTF2)
Zostera marina, MapMan bin assignment (PLAZA 5.0)

Identifier: 23.5.1.6
Parent bin: Protein translocation > nucleus > nucleocytoplasmic transport

Genes assigned to this bin (3):
- Zosma02g03910
- Zosma04g16900
- Zosma05g09780
